Ubiquinone biosynthesis in Gemmobacter caeni

Class: Cofactor biosynthesis. Proteins placed by automatic annotation (unreviewed entries).

Member: 4-hydroxybenzoate polyprenyltransferase (EC 2.5.1.39). Genes: ubiA (C8N34_105151, A0A2T6B344), ubiA (C8N34_102393, A0A2T6B956)
  all-trans-octaprenyl diphosphate + 4-hydroxybenzoate = 4-hydroxy-3-(all-trans-octaprenyl)benzoate + diphosphate [RHEA:27782]
Member: 2-methoxy-6-polyprenyl-1,4-benzoquinol methylase (EC 2.1.1.201); demethylmenaquinone methyltransferase (EC 2.1.1.163). Genes: ubiE (C8N34_12340, A0A2T6AJM5)
  a 2-methoxy-6-(all-trans-polyprenyl)benzene-1,4-diol + S-adenosyl-L-methionine = a 5-methoxy-2-methyl-3-(all-trans-polyprenyl)benzene-1,4-diol + S-adenosyl-L-homocysteine + H(+) [RHEA:28286]
  a 2-demethylmenaquinol + S-adenosyl-L-methionine = a menaquinol + S-adenosyl-L-homocysteine + H(+) [RHEA:42640]
Member: 3-demethylubiquinol 3-O-methyltransferase (EC 2.1.1.64); 2-polyprenyl-6-hydroxyphenol methylase (EC 2.1.1.222). Genes: ubiG (C8N34_10590, A0A2T6B301)
  a 3-demethylubiquinol + S-adenosyl-L-methionine = a ubiquinol + S-adenosyl-L-homocysteine + H(+) [RHEA:44380]
  a 3-(all-trans-polyprenyl)benzene-1,2-diol + S-adenosyl-L-methionine = a 2-methoxy-6-(all-trans-polyprenyl)phenol + S-adenosyl-L-homocysteine + H(+) [RHEA:31411]
Other members. Genes: C8N34_12341 (A0A2T6AJN9), ubiV (C8N34_11090, A0A2T6AWQ4), ubiU (C8N34_11091, A0A2T6AWR9), C8N34_10567 (A0A2T6B320), C8N34_101400 (A0A2T6BBQ3)
